Oxidative phosphorylation - Dissulfurimicrobium hydrothermale
KEGG pathway dhr00190
Organism: Dissulfurimicrobium hydrothermale (Prokaryotes > Bacteria > Deltaproteobacteria > Dissulfurimicrobium)
Genes are placed on KEGG's reference pathway by orthology. The organism may not use every step.
Class: Metabolism > Energy metabolism

Reactions
- Ubiquinone + NADH + H+ => Ubiquinol + NAD+. Ubiquinone + NADH + H+ + 4 H+ <=> Ubiquinol + NAD+ + 4 H+ (R11945, EC 7.1.1.2). Catalysed by NADH-quinone oxidoreductase subunit A: LGS26_04040; NADH-quinone oxidoreductase subunit B: nuoB (LGS26_04045); NADH-quinone oxidoreductase subunit C: LGS26_04050; NADH-quinone oxidoreductase subunit D: LGS26_04055; NADH-quinone oxidoreductase subunit H: nuoH (LGS26_04060); NADH-quinone oxidoreductase subunit I: LGS26_04065; NADH-quinone oxidoreductase subunit J: LGS26_04070; NADH-quinone oxidoreductase subunit K: nuoK (LGS26_04075); NADH-quinone oxidoreductase subunit L: nuoL (LGS26_04080); NADH-quinone oxidoreductase subunit M: LGS26_04085; NADH-quinone oxidoreductase subunit N: LGS26_04090.

Other genes on the map
- LGS26_01130: cytochrome ubiquinol oxidase subunit I [K00425; EC 7.1.1.7]
- cydB (LGS26_01135): cytochrome d ubiquinol oxidase subunit II [K00426; EC 7.1.1.7]
- atpA (LGS26_00665): F0F1 ATP synthase subunit alpha [K02111; EC 7.1.2.2, 7.2.2.1]
- atpD (LGS26_00655): F0F1 ATP synthase subunit beta [K02112; EC 7.1.2.2, 7.2.2.1]
- atpG (LGS26_00660): ATP synthase F1 subunit gamma [K02115]
- atpH (LGS26_00670): ATP synthase F1 subunit delta [K02113]
- LGS26_00650: F0F1 ATP synthase subunit epsilon [K02114]
- atpB (LGS26_00585): F0F1 ATP synthase subunit A [K02108]
- atpF (LGS26_00675): F0F1 ATP synthase subunit B [K02109]
- LGS26_00680: hypothetical protein [K02109]
- atpE (LGS26_00580): ATP synthase F0 subunit C [K02110]
- LGS26_07735: HAD-IC family P-type ATPase [K01535; EC 7.1.2.1]
- LGS26_02945: manganese-dependent inorganic pyrophosphatase [K15986; EC 3.6.1.1]

Modules complete in this genome
- F-type ATPase, prokaryotes and chloroplasts (M00157)
